Carbohydrate-active enzymes of one genome, by CAZy family (locus or protein name [GenBank protein]).
Glycoside Hydrolases (GH) in 39 proteins; GlycosylTransferases (GT) in 37 proteins; Polysaccharide Lyases (PL) in 7 proteins; Carbohydrate Esterases (CE) in 6 proteins; Auxiliary Activitys (AA) in 1 proteins; Carbohydrate-Binding Modules (CBM) in 9 proteins

GH1 (1): M483_250 [AKS95128.1]
GH2 (1): M483_3697 (LacZ) [AKS95236.1]
GH3 (3): M483_3733 (NagZ) [AKS95547.1]; M483_520 (BglB) [AKS94480.1]; M483_2230 [AKS91920.1]
GH4 (1): M483_1297 (fragment) [AKS92976.1]
GH8 (1): M483_1537 (BcsZ) (fragment) [AKS93397.1]
GH13 (2): M483_1216 (MalS) [AKS95301.1]; M483_2134 (TreC) [AKS91891.1]
GH20 (1): M483_439 (ChB) [AKS93986.1]
GH23 (4): M483_3615 (EmtA) [AKS94182.1]; M483_1726 (SlT) [AKS93542.1]; M483_2408 [AKS92251.1]; M483_77 [AKS94117.1]
GH23+CBM50+CBM50 (1): M483_2654 (MltD) [AKS91953.1]
GH24 (1): M483_3287 (A17) [AKS93881.1]
GH31 (1): M483_2514 [AKS93354.1]
GH36 (1): M483_2904 (RafA) [AKS93966.1]
GH42 (2): M483_2509 (fragment) [AKS95038.1]; M483_2510 (fragment) [AKS92046.1]
GH53 (1): M483_2508 [AKS95585.1]
GH73 (1): M483_2982 (FlgJ) [AKS92259.1]
GH77 (1): M483_1257 (MalQ) [AKS94862.1]
GH94 (1): M483_2224 [AKS92839.1]
GH102 (1): M483_2594 (MltA) [AKS92714.1]
GH103 (2): M483_3272 [AKS95167.1]; M483_3963 (MltB) [AKS92247.1]
GH105 (1): M483_2523 [AKS93912.1]
GH130 (1): M483_3786 [AKS93196.1]
GH154 (1): M483_2520 [AKS93719.1]
GH192 (1): M483_2222 [AKS92771.1]
GHnc (4): M483_2395 [AKS94635.1]; M483_2794 [AKS93357.1]; M483_2798 [AKS91843.1]; M483_3744 [AKS92797.1]
GT1 (1): M483_3173 [AKS92168.1]
GT2 (7): M483_1108 [AKS93675.1]; M483_3599 (ArnC) [AKS94043.1]; M483_3138 (PgaC) [AKS95189.1]; M483_1316 [AKS95452.1]; M483_570 [AKS93178.1]; M483_3171 [AKS92964.1]; M483_579 [AKS94248.1]
GT4 (2): M483_577 [AKS92261.1]; M483_575 [AKS92436.1]
GT5 (1): M483_1598 (GlgA) [AKS92121.1]
GT9 (5): M483_1692 (RfaQ) [AKS94767.1]; M483_1105 (RfaF) [AKS95312.1]; M483_1314 (fragment) [AKS92389.1]; M483_1106 (RfaC) [AKS92991.1]; M483_1315 (fragment) [AKS93187.1]
GT19 (1): M483_2627 (LpxB) [AKS95825.1]
GT25 (1): M483_125 [AKS92608.1]
GT26 (1): M483_924 [AKS94214.1]
GT28 (1): M483_1822 (MurG) [AKS95334.1]
GT30 (1): M483_1107 [AKS94917.1]
GT35 (2): M483_1256 (MalP) [AKS95734.1]; M483_1599 (GlgP) [AKS92692.1]
GT41 (1): M483_708 [AKS93111.1]
GT51 (4): M483_1875 (MrcB) [AKS92510.1]; M483_1276 [AKS94402.1]; M483_506 (PbpC) [AKS92906.1]; M483_2174 (MtgA) [AKS93475.1]
GT56 (1): M483_926 (WecF) [AKS95489.1]
GT60 (1): M483_3958 [AKS92482.1]
GT83 (1): M483_3596 [AKS95812.1]
GT108 (1): M483_3785 [AKS94341.1]
GT119 (2): M483_1821 (FtsW) [AKS94731.1]; M483_473 (MrdB) [AKS94658.1]
GT120 (1): M483_925 [AKS93264.1]
GT121 (1): M483_1693 [AKS95391.1]
GT135 (1): M483_576 [AKS92975.1]
PL2 (2): M483_1540 (PelY) [AKS93332.1]; M483_3627 [AKS94239.1]
PL8 (1): M483_2535 [AKS95685.1]
PL17 (1): M483_1620 [AKS95135.1]
PL22 (1): M483_3637 (OgL) [AKS92703.1]
PL38 (2): M483_1626 [AKS94498.1]; M483_1621 [AKS92353.1]
CE4 (1): M483_2661 [AKS95077.1]
CE4+GH153 (1): M483_3137 (PgaB) [AKS92214.1]
CE8 (1): M483_1698 (PemA) [AKS94095.1]
CE9 (2): M483_2525 (NagA) [AKS95278.1]; M483_445 (NagA) [AKS95243.1]
CE11 (1): M483_1828 (LpxC) [AKS95823.1]
AA10 (1): M483_689 [AKS92841.1]
CBM12 (1): M483_1445 [AKS93585.1]
CBM32 (1): M483_1541 [AKS95730.1]
CBM34+GH13 (1): M483_666 [AKS93500.1]
CBM48+GH13 (2): M483_1595 (GlgB) [AKS94779.1]; M483_1596 (GlgX) [AKS93143.1]
CBM50 (2): M483_1913 (NlpD) [AKS93648.1]; M483_3253 [AKS93191.1]
CBM50+CBM50 (1): M483_1507 (AmiB) [AKS92713.1]

This is Yersinia pestis 3770.